Organism: Carbonactinospora thermoautotrophica. Proteins placed by automatic annotation (unreviewed entries).

Other members. Genes: LI90_563 (A0A132MMB4)

Pathway: acetoin degradation (ketone degradation) in Carbonactinospora thermoautotrophica.
